EMBL GEMs Granulibacter bethesdensis CGDNIH1: Lipopolysaccharide Biosynthesis / Recycling
Organism: Granulibacter bethesdensis CGDNIH1
29 reactions and 15 genes.
The model file names no subsystems; reactions are grouped by the subsystem or pathway that their identifiers have in BiGG, VMH, KEGG or MetaCyc, so a group may be only a fragment of its pathway.

reaction | equation | compartment | EC | gene rule | PMID
KDOPS: 3-deoxy -D-manno-octulosonic -acid 8-phosphate synthase | D-Arabinose 5-phosphate + H2O + Phosphoenolpyruvate → 3-Deoxy-D-manno-octulosonate 8-phosphate + Phosphate | cytosol | 2.5.1.55 | WP_011631536.1 | -
KDOPP: 3-deoxy-manno-octulosonate-8-phosphatase | H2O + 3-Deoxy-D-manno-octulosonate 8-phosphate → 3-Deoxy-D-manno-2-octulosonate + Phosphate | cytosol | 3.1.3.45 | - | -
KDOCT2: 3-deoxy-manno-octulosonate cytidylyltransferase | CTP + 3-Deoxy-D-manno-2-octulosonate → CMP-3-deoxy-D-manno-octulosonate + Diphosphate | cytosol | 2.7.7.38 | WP_011632693.1 | -
MOAT: 3-deoxy-D-manno-octulosonic acid transferase | CMP-3-deoxy-D-manno-octulosonate + 2,3,2'3'-Tetrakis(beta-hydroxymyristoyl)-D-glucosaminyl-1,6-beta-D-glucosamine 1,4'-bisphosphate → CMP + H+ + KDO-lipid IV(A) | cytosol | 2.4.99.12 | WP_011632945.1 | -
MOAT2: 3-deoxy-D-manno-octulosonic acid transferase | CMP-3-deoxy-D-manno-octulosonate + KDO-lipid IV(A) → CMP + H+ + KDO(2)-lipid IV(A) | cytosol | 2.4.99.13 | WP_011632945.1 | -
EDTXS1: Endotoxin Synthesis (lauroyl transferase) | Dodecanoyl-ACP (n-C12:0ACP) + KDO(2)-lipid IV(A) → Acyl carrier protein + KDO(2)-lipid IV(A) with laurate | cytosol | 2.3.1.241 | - | -
UAGAAT: UDP-N-acetylglucosamine acyltransferase | (R)-3-Hydroxytetradecanoyl-[acyl-carrier protein] + UDP-N-acetyl-D-glucosamine ⇌ Acyl carrier protein + UDP-3-O-(3-hydroxytetradecanoyl)-N-acetylglucosamine | cytosol | 2.3.1.129 | WP_011631651.1 or (WP_011631651.1 and GbCGDNIH7_RS11175) | -
UHGADA: UDP-3-O-acetylglucosamine deacetylase | H2O + UDP-3-O-(3-hydroxytetradecanoyl)-N-acetylglucosamine → Acetate + UDP-3-O-(3-hydroxytetradecanoyl)-D-glucosamine | cytosol | 3.5.1.108 | WP_011631130.1 | -
U23GAAT: UDP-3-O-(3-hydroxymyristoyl)glucosamine acyltransferase | (R)-3-Hydroxytetradecanoyl-[acyl-carrier protein] + UDP-3-O-(3-hydroxytetradecanoyl)-D-glucosamine → Acyl carrier protein + H+ + UDP-2,3-bis(3-hydroxytetradecanoyl)glucosamine | cytosol | 2.3.1.191 | WP_011631649.1 | -
LPADSS: Lipid A disaccaride synthase | 2,3-Bis(3-hydroxytetradecanoyl)-beta-D-glucosaminyl 1-phosphate + UDP-2,3-bis(3-hydroxytetradecanoyl)glucosamine → H+ + Lipid A Disaccharide + UDP | cytosol | 2.4.1.182 | WP_011632143.1 | -
TDSK: Tetraacyldisaccharide 4'kinase | ATP + Lipid A Disaccharide → ADP + H+ + 2,3,2'3'-Tetrakis(beta-hydroxymyristoyl)-D-glucosaminyl-1,6-beta-D-glucosamine 1,4'-bisphosphate | cytosol | 2.7.1.130 | WP_011632944.1 | -
USHD: UDP-sugar hydrolase | H2O + UDP-2,3-bis(3-hydroxytetradecanoyl)glucosamine → 2 H+ + 2,3-Bis(3-hydroxytetradecanoyl)-beta-D-glucosaminyl 1-phosphate + UMP | cytosol | 3.6.1.54 | - | -
EDTXS2: Endotoxin Synthesis (myristoyl transferase) | KDO(2)-lipid IV(A) with laurate + Myristoyl-ACP (n-C14:0ACP) → Acyl carrier protein + KDO(2)-lipid (A) | cytosol | 2.3.1.243 | - | -
HEPT1: Heptosyltransferase I (LPS core synthesis) | ADP-L-glycero-D-manno-heptose + KDO(2)-lipid (A) → ADP + H+ + Heptosyl-kdo2-lipidA | cytosol | 2.4 | - | -
HEPT2: Heptosyltransferase II (LPS core synthesis) | ADP-L-glycero-D-manno-heptose + Heptosyl-kdo2-lipidA → ADP + H+ + Heptosyl-heptosyl-kdo2-lipidA | cytosol | 2 | WP_011632685.1 | -
GLCTR4: Glucosyltransferase (LPS core synthesis) (glucosyl-(1->4Hep1)-heptosyl-(1->3)-heptosyl-(1->5)-kdo2-lipidA) | Heptosyl-heptosyl-kdo2-lipidA + UDPglucose → H+ + UDP + Glucosyl-heptosyl-heptosyl-kdo2-lipidA | cytosol | - | - | -
HEPT5: Heptosyltransferase (LPS core synthesis) (heptosyl-(1->3Hep2)-glucosyl-(1->4Hep1)-heptosyl-(1->3)-heptosyl-(1->5)-kdo2-lipidA) | ADP-L-glycero-D-manno-heptose + Glucosyl-heptosyl-heptosyl-kdo2-lipidA → ADP + H+ + Heptosyl-glucosyl-heptosyl-heptosyl-kdo2-lipidA | cytosol | - | - | -
GM1LIPAabcpp: Geobacter metallireucens modelified lipid A transport via ABC system (periplasm) | ATP [cytosol] + H2O [cytosol] + Heptosyl-glucosyl-heptosyl-heptosyl-kdo2-lipidA [cytosol] → ADP [cytosol] + H+ [cytosol] + Phosphate [cytosol] + Heptosyl-glucosyl-heptosyl-heptosyl-kdo2-lipidA [periplasm] | several | - | WP_011632330.1 | -
LA4NTGM1pp: 4-amino-4-deoxy-L-arabinotransferase (LPS lipid A modification, periplasmic face of membrane)) | Undecaprenyl phosphate-4-amino-4-deoxy-L-arabinose + Heptosyl-glucosyl-heptosyl-heptosyl-kdo2-lipidA → Undecaprenyl phosphate + 4-Amino-4-deoxy-L-arabinose modified core oligosaccharide lipid A (G. metallireducens, variant 1) | periplasm | - | WP_011632457.1 | -
GM1LIPAabctex: G. metallireducens core lipid A transport via ABC system (periplasm to extracellular) | ATP [cytosol] + H2O [cytosol] + 4-Amino-4-deoxy-L-arabinose modified core oligosaccharide lipid A (G. metallireducens, variant 1) [periplasm] → ADP [cytosol] + H+ [cytosol] + Phosphate [cytosol] + 4-Amino-4-deoxy-L-arabinose modified core oligosaccharide lipid A (G. metallireducens, variant 1) [extracellular space] | several | - | - | -
UDCPPtppi: Undecaprenyl phosphate transport (cytoplasm to periplasm) | Undecaprenyl phosphate [periplasm] → Undecaprenyl phosphate [cytosol] | several | - | - | -
S7PI: Sedoheptulose 7-phosphate isomerase | Sedoheptulose 7-phosphate → D-Glycero-D-manno-heptose 7-phosphate | cytosol | 5.3.1.28 | WP_011632238.1 | -
GMHEPK: D-glycero-D-manno-heptose 7-phosphate kinase | ATP + D-Glycero-D-manno-heptose 7-phosphate → ADP + D-Glycero-D-manno-heptose 1,7-bisphosphate + H+ | cytosol | - | WP_011631221.1 | -
GMHEPPA: D-glycero-D-manno-heptose 1,7-bisphosphate phosphatase | D-Glycero-D-manno-heptose 1,7-bisphosphate + H2O → D-Glycero-D-manno-heptose 1-phosphate + Phosphate | cytosol | - | - | -
GMHEPAT: D-glycero-D-manno-hepose 1-phosphate adenyltransferase | ATP + D-Glycero-D-manno-heptose 1-phosphate + H+ → ADP-D-glycero-D-manno-heptose + Diphosphate | cytosol | 2.7.7.70 | WP_011631221.1 | -
AGMHE: ADP-D-glycero-D-manno-heptose epimerase | ADP-D-glycero-D-manno-heptose → ADP-L-glycero-D-manno-heptose | cytosol | 5.1.3.20 | WP_043454106.1 | -
UDPGDC: UDP-glucuronate C-4'' decarboxylase | Nicotinamide adenine dinucleotide + UDP-D-glucuronate → CO2 + Nicotinamide adenine dinucleotide - reduced + UDP-4-keto-pyranose | cytosol | 1.1.1.305 | - | -
UDPKAAT: UDP-4''-ketopentose:UDP-4-amino-4-deoxy-L-arabinose aminotransferase | L-Glutamate + UDP-4-keto-pyranose ⇌ 2-Oxoglutarate + Uridine 5''-diphospho-{beta}-4-deoxy-4-amino-L-arabinose | cytosol | 2.6.1.87 | - | -
ULA4Ntppi: Transport (cytoplasm to periplasm) | Undecaprenyl phosphate-4-amino-4-deoxy-L-arabinose [cytosol] → Undecaprenyl phosphate-4-amino-4-deoxy-L-arabinose [periplasm] | several | - | - | -